UDP-alpha-D-glucuronate biosynthesis in Eudyptes filholi

Class: Nucleotide-sugar biosynthesis. Proteins placed by automatic annotation (unreviewed entries).

Sub-pathway: UDP-alpha-D-glucuronate from UDP-alpha-D-glucose
Step 1 of 1: UDP-glucose 6-dehydrogenase (EC 1.1.1.22). Genes: UGDH (FQV13_0003792, A0A8K0FPI2)
  UDP-alpha-D-glucose + 2 NAD(+) + H2O = UDP-alpha-D-glucuronate + 2 NADH + 3 H(+) [RHEA:23596]
